Pathway: Isoflavonoid biosynthesis - Hibiscus syriacus (Rose-of-Sharon)
KEGG pathway hsyr00943
Organism: Hibiscus syriacus (Rose-of-Sharon) (Eukaryotes > Plants > Eudicots > Mallow family)
Derived from the reference map by orthology, which does not show that the pathway is active here.
Class: Metabolism > Biosynthesis of other secondary metabolites

Reactions:
Formononetin => 2'-Hydroxyformononetin. Formononetin + [Reduced NADPH---hemoprotein reductase] + Oxygen <=> 2'-Hydroxyformononetin + [Oxidized NADPH---hemoprotein reductase] + H2O (R06560, EC 1.14.14.89, 1.14.14.90). Catalysed by isoflavone/4'-methoxyisoflavone 2'-hydroxylase: 120119725, 120171065, 120213447.
Daidzein => 2'-Hydroxydaidzein. Daidzein + [Reduced NADPH---hemoprotein reductase] + Oxygen <=> 2'-Hydroxydaidzein + [Oxidized NADPH---hemoprotein reductase] + H2O (R06606, EC 1.14.14.90). Catalysed by isoflavone/4'-methoxyisoflavone 2'-hydroxylase: 120119725, 120171065, 120213447.
Pseudobaptigenin => 2',7-Dihydroxy-4',5'-methylenedioxyisoflavone. Pseudobaptigenin + [Reduced NADPH---hemoprotein reductase] + Oxygen <=> 2',7-Dihydroxy-4',5'-methylenedioxyisoflavone + [Oxidized NADPH---hemoprotein reductase] + H2O (R07746, EC 1.14.14.90). Catalysed by isoflavone/4'-methoxyisoflavone 2'-hydroxylase: 120119725, 120171065, 120213447.
Liquiritigenin => 7,4'-Dihydroxyflavone. Liquiritigenin + [Reduced NADPH---hemoprotein reductase] + Oxygen <=> 7,4'-Dihydroxyflavone + [Oxidized NADPH---hemoprotein reductase] + 2 H2O (R12277, EC 1.14.19.76). Catalysed by flavone synthase II: 120113983, 120124673.
Naringenin => Apigenin. Naringenin + [Reduced NADPH---hemoprotein reductase] + Oxygen <=> Apigenin + [Oxidized NADPH---hemoprotein reductase] + 2 H2O (R12278, EC 1.14.19.76). Catalysed by flavone synthase II: 120113983, 120124673.
Biochanin A => 2'-Hydroxybiochanin A. Biochanin A + [Reduced NADPH---hemoprotein reductase] + Oxygen <=> 2'-Hydroxybiochanin A + [Oxidized NADPH---hemoprotein reductase] + H2O (R06561, EC 1.14.14.90). Catalysed by isoflavone/4'-methoxyisoflavone 2'-hydroxylase: 120119725, 120171065, 120213447.
Genistein => 2'-Hydroxygenistein. Genistein + [Reduced NADPH---hemoprotein reductase] + Oxygen <=> 2'-Hydroxygenistein + [Oxidized NADPH---hemoprotein reductase] + H2O (R06607, EC 1.14.14.90). Catalysed by isoflavone/4'-methoxyisoflavone 2'-hydroxylase: 120119725, 120171065, 120213447.
